A KEGG organism pathway
Organism: Corynebacterium matruchotii (Prokaryotes > Bacteria > Actinomycetota > Corynebacterium)
Derived from the reference map by orthology, which does not show that the pathway is active here.
Only part of this genome's gene assignments is listed here.

## Reaction sequence 1
(1) IMP => Xanthosine 5'-phosphate. IMP + NAD+ + H2O <=> Xanthosine 5'-phosphate + NADH + H+ (R01130, EC 1.1.1.205). Catalysed by IMP dehydrogenase: guaB (HBA49_09495), HBA49_09500.
(2) Xanthosine 5'-phosphate => GMP. ATP + Xanthosine 5'-phosphate + Ammonia <=> AMP + Diphosphate + GMP (R01230, EC 6.3.5.2). Catalysed by GMP synthase (glutamine-hydrolysing): HBA49_00510, HBA49_00515, guaA (HBA49_09515). Alternatively: ATP + Xanthosine 5'-phosphate + L-Glutamine + H2O <=> AMP + Diphosphate + GMP + L-Glutamate (R01231, EC 6.3.5.2). Catalysed by GMP synthase (glutamine-hydrolysing): HBA49_00510, HBA49_00515, guaA.
(3) GMP <=> GDP. ATP + GMP <=> ADP + GDP (R00332, EC 2.7.4.8). Catalysed by guanylate kinase: gmk (HBA49_00730).
(4) GDP <=> GTP. ATP + GDP <=> ADP + GTP (R00330, EC 2.7.4.6). Catalysed by nucleoside-diphosphate kinase: ndk (HBA49_03435).

## Reaction sequence 2
(1) IMP => N6-(1,2-Dicarboxyethyl)-AMP. GTP + IMP + L-Aspartate <=> GDP + Orthophosphate + N6-(1,2-Dicarboxyethyl)-AMP (R01135, EC 6.3.4.4). Catalysed by adenylosuccinate synthase: HBA49_05195.
(2) N6-(1,2-Dicarboxyethyl)-AMP => AMP. N6-(1,2-Dicarboxyethyl)-AMP <=> Fumarate + AMP (R01083, EC 4.3.2.2). Catalysed by adenylosuccinate lyase: HBA49_04685.
(3) AMP <=> ADP. ATP + AMP <=> 2 ADP (R00127, EC 2.7.4.3). Catalysed by adenylate kinase: HBA49_09260.
(4) ADP <=> ATP. ATP + NDP <=> ADP + Nucleoside triphosphate (R00331, EC 2.7.4.6). Catalysed by nucleoside-diphosphate kinase: ndk.

## Reaction sequence 3
(1) ADP => dADP. dADP + Thioredoxin disulfide + H2O <=> Thioredoxin + ADP (R02017, EC 1.17.4.1). Catalysed by ribonucleoside-diphosphate reductase alpha chain: nrdE (HBA49_03970); ribonucleoside-diphosphate reductase beta chain: nrdF (HBA49_03960).
(2) dADP <=> dATP. ATP + dADP <=> ADP + dATP (R01137, EC 2.7.4.6). Catalysed by nucleoside-diphosphate kinase: ndk.
(3) New starting compound: GDP => dGDP. dGDP + Thioredoxin disulfide + H2O <=> GDP + Thioredoxin (R02019, EC 1.17.4.1). Catalysed by ribonucleoside-diphosphate reductase alpha chain: nrdE; ribonucleoside-diphosphate reductase beta chain: nrdF.
(4) dGDP <=> dGTP. ATP + dGDP <=> ADP + dGTP (R01857, EC 2.7.4.6). Catalysed by nucleoside-diphosphate kinase: ndk.
(5) New starting compound: CDP => dCDP. dCDP + Thioredoxin disulfide + H2O <=> Thioredoxin + CDP (R02024, EC 1.17.4.1). Catalysed by ribonucleoside-diphosphate reductase alpha chain: nrdE; ribonucleoside-diphosphate reductase beta chain: nrdF.
(6) dCDP => dCTP. ATP + dCDP <=> ADP + dCTP (R02326, EC 2.7.4.6). Catalysed by nucleoside-diphosphate kinase: ndk.
(7) New starting compound: UDP => dUDP. dUDP + Thioredoxin disulfide + H2O <=> Thioredoxin + UDP (R02018, EC 1.17.4.1). Catalysed by ribonucleoside-diphosphate reductase alpha chain: nrdE; ribonucleoside-diphosphate reductase beta chain: nrdF.
(8) dUDP => dUTP. ATP + dUDP <=> ADP + dUTP (R02331, EC 2.7.4.6). Catalysed by nucleoside-diphosphate kinase: ndk.

## Reaction sequence 4 (genes listed for only part of it)
(1) 5-Phospho-alpha-D-ribose 1-diphosphate + L-Glutamine => 5-Phosphoribosylamine. 5-Phosphoribosylamine + Diphosphate + L-Glutamate <=> L-Glutamine + 5-Phospho-alpha-D-ribose 1-diphosphate + H2O (R01072, EC 2.4.2.14). Catalysed by amidophosphoribosyltransferase: HBA49_04640.
(2) 5-Phosphoribosylamine => 5'-Phosphoribosylglycinamide. ATP + 5-Phosphoribosylamine + Glycine <=> ADP + Orthophosphate + 5'-Phosphoribosylglycinamide (R04144, EC 6.3.4.13). Catalysed by phosphoribosylamine---glycine ligase: purD (HBA49_04710).
(3) 5'-Phosphoribosylglycinamide => 5'-Phosphoribosyl-N-formylglycinamide. 10-Formyltetrahydrofolate + 5'-Phosphoribosylglycinamide <=> Tetrahydrofolate + 5'-Phosphoribosyl-N-formylglycinamide (R04325, EC 2.1.2.2). Catalysed by phosphoribosylglycinamide formyltransferase 1: HBA49_10720. Alternatively: Formate + ATP + 5'-Phosphoribosylglycinamide <=> ADP + Orthophosphate + 5'-Phosphoribosyl-N-formylglycinamide (R06974, EC 6.3.1.21). Catalysed by phosphoribosylglycinamide formyltransferase 2: purT (HBA49_05185).
(4) 5'-Phosphoribosyl-N-formylglycinamide => 2-(Formamido)-N1-(5'-phosphoribosyl)acetamidine. ATP + 5'-Phosphoribosyl-N-formylglycinamide + L-Glutamine + H2O <=> ADP + Orthophosphate + 2-(Formamido)-N1-(5'-phosphoribosyl)acetamidine + L-Glutamate (R04463, EC 6.3.5.3). Catalysed by phosphoribosylformylglycinamidine synthase subunit PurS: purS (HBA49_04665); phosphoribosylformylglycinamidine synthase subunit PurQ / glutaminase: purQ (HBA49_04660); phosphoribosylformylglycinamidine synthase subunit PurL: purL (HBA49_04655).
(5) 2-(Formamido)-N1-(5'-phosphoribosyl)acetamidine => Aminoimidazole ribotide. ATP + 2-(Formamido)-N1-(5'-phosphoribosyl)acetamidine <=> ADP + Orthophosphate + Aminoimidazole ribotide (R04208, EC 6.3.3.1). Catalysed by phosphoribosylformylglycinamidine cyclo-ligase: HBA49_04635.
(6) Aminoimidazole ribotide => 5-Carboxyamino-1-(5-phospho-D-ribosyl)imidazole. Reaction R07404.
(7) 5-Carboxyamino-1-(5-phospho-D-ribosyl)imidazole <=> 1-(5-Phospho-D-ribosyl)-5-amino-4-imidazolecarboxylate (R07405, EC 5.4.99.18). Catalysed by 5-(carboxyamino)imidazole ribonucleotide mutase: purE (HBA49_09910).
(8) 1-(5-Phospho-D-ribosyl)-5-amino-4-imidazolecarboxylate <=> 1-(5'-Phosphoribosyl)-5-amino-4-(N-succinocarboxamide)-imidazole. ATP + 1-(5-Phospho-D-ribosyl)-5-amino-4-imidazolecarboxylate + L-Aspartate <=> ADP + Orthophosphate + 1-(5'-Phosphoribosyl)-5-amino-4-(N-succinocarboxamide)-imidazole (R04591, EC 6.3.2.6). Catalysed by phosphoribosylaminoimidazole-succinocarboxamide synthase: HBA49_04680.
(9) 1-(5'-Phosphoribosyl)-5-amino-4-(N-succinocarboxamide)-imidazole <=> 1-(5'-Phosphoribosyl)-5-amino-4-imidazolecarboxamide. 1-(5'-Phosphoribosyl)-5-amino-4-(N-succinocarboxamide)-imidazole <=> Fumarate + 1-(5'-Phosphoribosyl)-5-amino-4-imidazolecarboxamide (R04559, EC 4.3.2.2). Catalysed by adenylosuccinate lyase: HBA49_04685.
(10) 1-(5'-Phosphoribosyl)-5-amino-4-imidazolecarboxamide => 1-(5'-Phosphoribosyl)-5-formamido-4-imidazolecarboxamide. 10-Formyltetrahydrofolate + 1-(5'-Phosphoribosyl)-5-amino-4-imidazolecarboxamide <=> Tetrahydrofolate + 1-(5'-Phosphoribosyl)-5-formamido-4-imidazolecarboxamide (R04560, EC 2.1.2.3). Catalysed by phosphoribosylaminoimidazolecarboxamide formyltransferase / IMP cyclohydrolase: purH (HBA49_10725).
(11) 1-(5'-Phosphoribosyl)-5-formamido-4-imidazolecarboxamide <=> IMP. IMP + H2O <=> 1-(5'-Phosphoribosyl)-5-formamido-4-imidazolecarboxamide (R01127, EC 3.5.4.10). Catalysed by phosphoribosylaminoimidazolecarboxamide formyltransferase / IMP cyclohydrolase: purH.

## Further reactions
Adenosine => Inosine. Adenosine + H2O <=> Inosine + Ammonia (R01560, EC 3.5.4.4). Catalysed by adenosine deaminase: HBA49_09700; purine-nucleoside/S-methyl-5'-thioadenosine phosphorylase / adenosine deaminase: pgeF (HBA49_02330).
Inosine <=> Hypoxanthine. Inosine + Orthophosphate <=> Hypoxanthine + alpha-D-Ribose 1-phosphate (R01863, EC 2.4.2.1). Catalysed by purine-nucleoside/S-methyl-5'-thioadenosine phosphorylase / adenosine deaminase: pgeF.
Guanosine <=> Guanine. Guanosine + Orthophosphate <=> Guanine + alpha-D-Ribose 1-phosphate (R02147, EC 2.4.2.1). Catalysed by purine-nucleoside/S-methyl-5'-thioadenosine phosphorylase / adenosine deaminase: pgeF.
D-Ribose 5-phosphate => 5-Phospho-alpha-D-ribose 1-diphosphate. ATP + D-Ribose 5-phosphate <=> AMP + 5-Phospho-alpha-D-ribose 1-diphosphate (R01049, EC 2.7.6.1). Catalysed by ribose-phosphate pyrophosphokinase: HBA49_11020.
1-(5'-Phosphoribosyl)-5-amino-4-imidazolecarboxamide <=> 5-Amino-4-imidazolecarboxyamide. 1-(5'-Phosphoribosyl)-5-amino-4-imidazolecarboxamide + Diphosphate <=> 5-Amino-4-imidazolecarboxyamide + 5-Phospho-alpha-D-ribose 1-diphosphate (R04378, EC 2.4.2.7). Catalysed by adenine phosphoribosyltransferase: HBA49_00940.
AMP => Adenine. AMP + H2O <=> Adenine + D-Ribose 5-phosphate (R00182, EC 3.2.2.4). Catalysed by AMP nucleosidase: amn (HBA49_07455).
Hypoxanthine => IMP. IMP + Diphosphate <=> Hypoxanthine + 5-Phospho-alpha-D-ribose 1-diphosphate (R01132, EC 2.4.2.8). Catalysed by hypoxanthine phosphoribosyltransferase: hpt (HBA49_05010).
dAMP <=> dADP. ATP + dAMP <=> ADP + dADP (R01547, EC 2.7.4.3). Catalysed by adenylate kinase: HBA49_09260.
Deoxyadenosine => Deoxyinosine. Deoxyadenosine + H2O <=> Deoxyinosine + Ammonia (R02556, EC 3.5.4.4). Catalysed by adenosine deaminase: HBA49_09700.
AMP <=> Adenine. AMP + Diphosphate <=> Adenine + 5-Phospho-alpha-D-ribose 1-diphosphate (R00190, EC 2.4.2.7). Catalysed by adenine phosphoribosyltransferase: HBA49_00940.
Inosine => Hypoxanthine. Inosine + H2O <=> Hypoxanthine + D-Ribose (R01770, EC 3.2.2.1, 3.2.2.2). Catalysed by purine nucleosidase: HBA49_11635; inosine/uridine nucleosidase: HBA49_09640.
Adenosine => Adenine. Adenosine + H2O <=> Adenine + D-Ribose (R01245, EC 3.2.2.1). Catalysed by purine nucleosidase: HBA49_11635.
Adenosine <=> Adenine. Adenosine + Orthophosphate <=> Adenine + alpha-D-Ribose 1-phosphate (R01561, EC 2.4.2.1). Catalysed by purine-nucleoside/S-methyl-5'-thioadenosine phosphorylase / adenosine deaminase: pgeF.
Xanthine => Xanthosine 5'-phosphate. Xanthosine 5'-phosphate + Diphosphate <=> Xanthine + 5-Phospho-alpha-D-ribose 1-diphosphate (R02142, EC 2.4.2.8). Catalysed by hypoxanthine phosphoribosyltransferase: hpt.
Xanthosine => Xanthine. Xanthosine + H2O <=> Xanthine + D-Ribose (R02143, EC 3.2.2.1). Catalysed by purine nucleosidase: HBA49_11635.
ADP => P1,P4-Bis(5'-adenosyl)tetraphosphate. ADP + ATP <=> Orthophosphate + P1,P4-Bis(5'-adenosyl)tetraphosphate (R00126, EC 2.7.7.53). Catalysed by ATP adenylyltransferase: HBA49_01015.
ATP => 3',5'-Cyclic AMP. ATP <=> 3',5'-Cyclic AMP + Diphosphate (R00089, EC 4.6.1.1). Catalysed by adenylate cyclase: HBA49_08130.
ATP => dATP. ATP + Formate <=> dATP + CO2 + H2O (R11634, EC 1.1.98.6). Catalysed by ribonucleoside-triphosphate reductase (formate): HBA49_08690.
Guanosine => Guanine. Guanosine + H2O <=> Guanine + D-Ribose (R01677, EC 3.2.2.1). Catalysed by purine nucleosidase: HBA49_11635.
Guanine => GMP. GMP + Diphosphate <=> Guanine + 5-Phospho-alpha-D-ribose 1-diphosphate (R01229, EC 2.4.2.8). Catalysed by hypoxanthine phosphoribosyltransferase: hpt.
dGTP => dGMP. dGTP + H2O <=> dGMP + Diphosphate (R01855, EC 3.6.1.-). Catalysed by XTP/dITP diphosphohydrolase: rdgB (HBA49_03880).
dGMP <=> dGDP. ATP + dGMP <=> ADP + dGDP (R02090, EC 2.7.4.8). Catalysed by guanylate kinase: gmk.
N6-Succino-2-amino-2'-deoxyadenylate => dZMP. N6-Succino-2-amino-2'-deoxyadenylate <=> dZMP + Fumarate (R12851, EC 4.3.2.2). Catalysed by adenylosuccinate lyase: HBA49_04685.
dZMP => dZDP. dZMP + ATP <=> dZDP + ADP (R12852, EC 2.7.4.8). Catalysed by guanylate kinase: gmk.
dZDP => dZTP. dZDP + ATP <=> dZTP + ADP (R12853, EC 2.7.4.6). Catalysed by nucleoside-diphosphate kinase: ndk.
dGTP => Deoxyguanosine. dGTP + H2O <=> Deoxyguanosine + Triphosphate (R01856, EC 3.1.5.1). Catalysed by dGTPase: HBA49_02925.
GTP => Guanosine 3'-diphosphate 5'-triphosphate. ATP + GTP <=> AMP + Guanosine 3'-diphosphate 5'-triphosphate (R00429, EC 2.7.6.5). Catalysed by GTP diphosphokinase / guanosine-3',5'-bis(diphosphate) 3'-diphosphatase: HBA49_00935; GTP pyrophosphokinase: HBA49_10380.
Guanosine 3'-diphosphate 5'-triphosphate <=> Guanosine 3',5'-bis(diphosphate). Guanosine 3'-diphosphate 5'-triphosphate + H2O <=> Guanosine 3',5'-bis(diphosphate) + Orthophosphate (R03409, EC 3.6.1.11, 3.6.1.40). Catalysed by exopolyphosphatase / guanosine-5'-triphosphate,3'-diphosphate pyrophosphatase: HBA49_08325, HBA49_11120.
Guanosine 3',5'-bis(diphosphate) <=> GDP. Guanosine 3',5'-bis(diphosphate) + H2O <=> GDP + Diphosphate (R00336, EC 3.1.7.2). Catalysed by GTP diphosphokinase / guanosine-3',5'-bis(diphosphate) 3'-diphosphatase: HBA49_00935.
GTP => 3',5'-Cyclic GMP. GTP <=> 3',5'-Cyclic GMP + Diphosphate (R00434, EC 4.6.1.1). Catalysed by adenylate cyclase: HBA49_08130.
GTP => dGTP. GTP + Formate <=> dGTP + CO2 + H2O (R11633, EC 1.1.98.6). Catalysed by ribonucleoside-triphosphate reductase (formate): HBA49_08690.
IDP <=> ITP. ATP + IDP <=> ADP + ITP (R00722, EC 2.7.4.6). Catalysed by nucleoside-diphosphate kinase: ndk.
ITP => IMP. ITP + H2O <=> IMP + Diphosphate (R00720, EC 3.6.1.66). Catalysed by XTP/dITP diphosphohydrolase: rdgB.
alpha-D-Ribose 1-phosphate <=> D-Ribose 5-phosphate (R01057, EC 5.4.2.2). Catalysed by phosphoglucomutase: HBA49_04175.
XTP => Xanthosine 5'-phosphate. XTP + H2O <=> Xanthosine 5'-phosphate + Diphosphate (R02720, EC 3.6.1.66). Catalysed by XTP/dITP diphosphohydrolase: rdgB.
dIDP <=> dITP. ATP + dIDP <=> ADP + dITP (R03530, EC 2.7.4.6). Catalysed by nucleoside-diphosphate kinase: ndk.
dITP => 2'-Deoxyinosine 5'-phosphate. dITP + H2O <=> 2'-Deoxyinosine 5'-phosphate + Diphosphate (R03531, EC 3.6.1.66). Catalysed by XTP/dITP diphosphohydrolase: rdgB.
Sulfate => Adenylyl sulfate. ATP + Sulfate <=> Diphosphate + Adenylyl sulfate (R00529, EC 2.7.7.4). Catalysed by sulfate adenylyltransferase subunit 1: HBA49_05625; sulfate adenylyltransferase subunit 2: HBA49_05630.
Adenylyl sulfate => P1,P4-Bis(5'-adenosyl)tetraphosphate. Adenylyl sulfate + ATP <=> Sulfate + P1,P4-Bis(5'-adenosyl)tetraphosphate (R01618, EC 2.7.7.53). Catalysed by ATP adenylyltransferase: HBA49_01015.

Name of this pathway: Purine metabolism - Corynebacterium matruchotii
KEGG pathway cmat00230
Class: Metabolism > Nucleotide metabolism

## Modules complete in this genome
Adenine ribonucleotide biosynthesis, IMP => ADP,ATP (M00049)
Guanine ribonucleotide biosynthesis, IMP => GDP,GTP (M00050)
Deoxyribonucleotide biosynthesis, ADP/GDP/CDP/UDP => dATP/dGTP/dCTP/dUTP (M00053)
PRPP biosynthesis, ribose-5P => PRPP (M00005)
